Coenzyme A biosynthesis in Actinotignum schaalii FB123-CNA-2

Class: Cofactor biosynthesis. Proteins placed by automatic annotation (unreviewed entries).

Sub-pathway: CoA from (R)-pantothenate
Step 1 of 5: pantothenate kinase (EC 2.7.1.33). Genes: coaA (HMPREF9237_01459, S2WE79)
  (R)-pantothenate + ATP = (R)-4'-phosphopantothenate + ADP + H(+) [RHEA:16373]
Step 3 of 5: phosphopantothenoylcysteine decarboxylase (EC 4.1.1.36); phosphopantothenate--cysteine ligase (CTP) (EC 6.3.2.5). Genes: coaBC (HMPREF9237_01206, S2VIJ5)
  N-[(R)-4-phosphopantothenoyl]-L-cysteine + H(+) = (R)-4'-phosphopantetheine + CO2 [RHEA:16793]
  (R)-4'-phosphopantothenate + L-cysteine + CTP = N-[(R)-4-phosphopantothenoyl]-L-cysteine + CMP + diphosphate + H(+) [RHEA:19397]
Step 4 of 5: pantetheine-phosphate adenylyltransferase (EC 2.7.7.3). Genes: coaD (HMPREF9237_01301, S2VL02)
  (R)-4'-phosphopantetheine + ATP + H(+) = 3'-dephospho-CoA + diphosphate [RHEA:19801]
Step 5 of 5: dephospho-CoA kinase (EC 2.7.1.24). Genes: coaE (HMPREF9237_01131, S2W1Q8)
  3'-dephospho-CoA + ATP = ADP + CoA + H(+) [RHEA:18245]
